L-methionine biosynthesis via salvage pathway in Corvus moneduloides

Class: Amino-acid biosynthesis. Proteins placed by automatic annotation (unreviewed entries).

Sub-pathway: S-methyl-5-thio-alpha-D-ribose 1-phosphate from S-methyl-5'-thioadenosine (phosphorylase route)
Step 1 of 1: S-methyl-5'-thioadenosine phosphorylase (EC 2.4.2.28). Genes: MTAP (A0A8C3ERL5)
  S-methyl-5'-thioadenosine + phosphate = 5-(methylsulfanyl)-alpha-D-ribose 1-phosphate + adenine [RHEA:11852]
